L-valine degradation in Pteropus alecto

Class: Amino-acid degradation. Proteins placed by automatic annotation (unreviewed entries).

Member: 3-hydroxyisobutyrate dehydrogenase (EC 1.1.1.31). Genes: PAL_GLEAN10021863 (L5KPP8)
  3-hydroxy-2-methylpropanoate + NAD(+) = 2-methyl-3-oxopropanoate + NADH + H(+) [RHEA:17681]
Member: 3-hydroxyisobutyryl-CoA hydrolase (EC 3.1.2.4). Genes: PAL_GLEAN10026065 (L5K2R7)
  3-hydroxy-2-methylpropanoyl-CoA + H2O = 3-hydroxy-2-methylpropanoate + CoA + H(+) [RHEA:20888]
